One subsystem of EMBL GEMs Rhizobacter gummiphilus NS21, a genome-scale metabolic model of Rhizobacter gummiphilus NS21: 36 reactions and 28 genes.
The model file names no subsystems; reactions are grouped by the subsystem or pathway that their identifiers have in BiGG, VMH, KEGG or MetaCyc, so a group may be only a fragment of its pathway.

1. 3-deoxy -D-manno-octulosonic -acid 8-phosphate synthase, EC 2.5.1.55
   D-Arabinose 5-phosphate + H2O + Phosphoenolpyruvate → 3-Deoxy-D-manno-octulosonate 8-phosphate + Phosphate  (cytosol)
   Genes: WP_085750308.1

2. 3-deoxy-manno-octulosonate-8-phosphatase, EC 3.1.3.45
   H2O + 3-Deoxy-D-manno-octulosonate 8-phosphate → 3-Deoxy-D-manno-2-octulosonate + Phosphate  (cytosol)
   Genes: WP_085753970.1

3. 3-deoxy-manno-octulosonate cytidylyltransferase, EC 2.7.7.38
   CTP + 3-Deoxy-D-manno-2-octulosonate → CMP-3-deoxy-D-manno-octulosonate + Diphosphate  (cytosol)
   Genes: WP_085751216.1

4. 3-deoxy-D-manno-octulosonic acid transferase, EC 2.4.99.12
   CMP-3-deoxy-D-manno-octulosonate + 2,3,2'3'-Tetrakis(beta-hydroxymyristoyl)-D-glucosaminyl-1,6-beta-D-glucosamine 1,4'-bisphosphate → CMP + H+ + KDO-lipid IV(A)  (cytosol)
   Genes: WP_085754140.1

5. 3-deoxy-D-manno-octulosonic acid transferase, EC 2.4.99.13
   CMP-3-deoxy-D-manno-octulosonate + KDO-lipid IV(A) → CMP + H+ + KDO(2)-lipid IV(A)  (cytosol)
   Genes: WP_085754140.1

6. Endotoxin Synthesis (lauroyl transferase), EC 2.3.1.241
   Dodecanoyl-ACP (n-C12:0ACP) + KDO(2)-lipid IV(A) → Acyl carrier protein + KDO(2)-lipid IV(A) with laurate  (cytosol)
   Genes: WP_085749221.1 or WP_085749222.1

7. UDP-N-acetylglucosamine acyltransferase, EC 2.3.1.129
   (R)-3-Hydroxytetradecanoyl-[acyl-carrier protein] + UDP-N-acetyl-D-glucosamine ⇌ Acyl carrier protein + UDP-3-O-(3-hydroxytetradecanoyl)-N-acetylglucosamine  (cytosol)
   Genes: WP_085751023.1 or (WP_056664864.1 and WP_085751023.1)

8. UDP-3-O-acetylglucosamine deacetylase, EC 3.5.1.108
   H2O + UDP-3-O-(3-hydroxytetradecanoyl)-N-acetylglucosamine → Acetate + UDP-3-O-(3-hydroxytetradecanoyl)-D-glucosamine  (cytosol)
   Genes: WP_085754057.1

9. UDP-3-O-(3-hydroxymyristoyl)glucosamine acyltransferase, EC 2.3.1.191
   (R)-3-Hydroxytetradecanoyl-[acyl-carrier protein] + UDP-3-O-(3-hydroxytetradecanoyl)-D-glucosamine → Acyl carrier protein + H+ + UDP-2,3-bis(3-hydroxytetradecanoyl)glucosamine  (cytosol)
   Genes: WP_085751021.1

10. Lipid A disaccaride synthase, EC 2.4.1.182
   2,3-Bis(3-hydroxytetradecanoyl)-beta-D-glucosaminyl 1-phosphate + UDP-2,3-bis(3-hydroxytetradecanoyl)glucosamine → H+ + Lipid A Disaccharide + UDP  (cytosol)
   Genes: WP_085751024.1

11. Tetraacyldisaccharide 4'kinase, EC 2.7.1.130
   ATP + Lipid A Disaccharide → ADP + H+ + 2,3,2'3'-Tetrakis(beta-hydroxymyristoyl)-D-glucosaminyl-1,6-beta-D-glucosamine 1,4'-bisphosphate  (cytosol)
   Genes: WP_085751218.1

12. UDP-sugar hydrolase, EC 3.6.1.54
   H2O + UDP-2,3-bis(3-hydroxytetradecanoyl)glucosamine → 2 H+ + 2,3-Bis(3-hydroxytetradecanoyl)-beta-D-glucosaminyl 1-phosphate + UMP  (cytosol)
   Genes: WP_085754174.1

13. Endotoxin Synthesis (myristoyl transferase), EC 2.3.1.243
   KDO(2)-lipid IV(A) with laurate + Myristoyl-ACP (n-C14:0ACP) → Acyl carrier protein + KDO(2)-lipid (A)  (cytosol)

14. Heptosyltransferase I (LPS core synthesis), EC 2.4
   ADP-L-glycero-D-manno-heptose + KDO(2)-lipid (A) → ADP + H+ + Heptosyl-kdo2-lipidA  (cytosol)
   Genes: WP_085750815.1

15. Heptosyltransferase II (LPS core synthesis), EC 2
   ADP-L-glycero-D-manno-heptose + Heptosyl-kdo2-lipidA → ADP + H+ + Heptosyl-heptosyl-kdo2-lipidA  (cytosol)
   Genes: WP_085753804.1

16. Glucosyltransferase (LPS core synthesis) (glucosyl-(1->4Hep1)-heptosyl-(1->3)-heptosyl-(1->5)-kdo2-lipidA)
   Heptosyl-heptosyl-kdo2-lipidA + UDPglucose → H+ + UDP + Glucosyl-heptosyl-heptosyl-kdo2-lipidA  (cytosol)
   Genes: WP_085750717.1

17. Heptosyltransferase (LPS core synthesis) (heptosyl-(1->3Hep2)-glucosyl-(1->4Hep1)-heptosyl-(1->3)-heptosyl-(1->5)-kdo2-lipidA)
   ADP-L-glycero-D-manno-heptose + Glucosyl-heptosyl-heptosyl-kdo2-lipidA → ADP + H+ + Heptosyl-glucosyl-heptosyl-heptosyl-kdo2-lipidA  (cytosol)

18. Geobacter metallireucens modelified lipid A transport via ABC system (periplasm)
   ATP [cytosol] + H2O [cytosol] + Heptosyl-glucosyl-heptosyl-heptosyl-kdo2-lipidA [cytosol] → ADP [cytosol] + H+ [cytosol] + Phosphate [cytosol] + Heptosyl-glucosyl-heptosyl-heptosyl-kdo2-lipidA [periplasm]
   Genes: WP_085749474.1

19. 4-amino-4-deoxy-L-arabinotransferase (LPS lipid A modification, periplasmic face of membrane))
   Undecaprenyl phosphate-4-amino-4-deoxy-L-arabinose + Heptosyl-glucosyl-heptosyl-heptosyl-kdo2-lipidA → Undecaprenyl phosphate + 4-Amino-4-deoxy-L-arabinose modified core oligosaccharide lipid A (G. metallireducens, variant 1)  (periplasm)

20. G. metallireducens core lipid A transport via ABC system (periplasm to extracellular)
   ATP [cytosol] + H2O [cytosol] + 4-Amino-4-deoxy-L-arabinose modified core oligosaccharide lipid A (G. metallireducens, variant 1) [periplasm] → ADP [cytosol] + H+ [cytosol] + Phosphate [cytosol] + 4-Amino-4-deoxy-L-arabinose modified core oligosaccharide lipid A (G. metallireducens, variant 1) [extracellular space]

21. Undecaprenyl phosphate transport (cytoplasm to periplasm)
   Undecaprenyl phosphate [periplasm] → Undecaprenyl phosphate [cytosol]

22. Lipid A transport via ABC system (periplasm)
   ATP [cytosol] + H2O [cytosol] + KDO(2)-lipid (A) [cytosol] → ADP [cytosol] + H+ [cytosol] + Phosphate [cytosol] + KDO(2)-lipid (A) [periplasm]
   Genes: WP_085749474.1 or WP_085750555.1

23. Phosphoethanolamine transferase (c-C16:1)
   KDO(2)-lipid (A) + Phosphatidylethanolamine (dihexadec-9enoyl, n-C16:1) → 1,2-Diacyl-sn-glycerol (dihexadec-9-enoyl, n-C16:1) + Phosphoethanolamine KDO(2)-lipid (A)  (periplasm)
   Genes: WP_085753399.1

24. Phosphoethanolamine lipid A transport via vector (periplasm to extracellular)
   Phosphoethanolamine KDO(2)-lipid (A) [periplasm] → Phosphoethanolamine KDO(2)-lipid (A) [extracellular space]

25. Endotoxin Synthesis (palmitoleoyl ACP)
   Cis-hexadec-9-enoyl-[acyl-carrier protein] (n-C16:1) + KDO(2)-lipid IV(A) → Acyl carrier protein + KDO(2)-lipid IV(A) with palmitoleoyl  (cytosol)
   Genes: WP_085749222.1

26. Endotoxin Synthesis (myristoyl transferase)
   KDO(2)-lipid IV(A) with palmitoleoyl + Myristoyl-ACP (n-C14:0ACP) → Acyl carrier protein + Cold adapted KDO(2)-lipid (A)  (cytosol)

27. Lipid (cold) A transport via ABC system (periplasm)
   ATP [cytosol] + H2O [cytosol] + Cold adapted KDO(2)-lipid (A) [cytosol] → ADP [cytosol] + H+ [cytosol] + Phosphate [cytosol] + Cold adapted KDO(2)-lipid (A) [periplasm]
   Genes: WP_085750555.1

28. Cold lipid A transport via vector (periplasm to extracellular)
   Cold adapted KDO(2)-lipid (A) [periplasm] → Cold adapted KDO(2)-lipid (A) [extracellular space]

29. Sedoheptulose 7-phosphate isomerase, EC 5.3.1.28
   Sedoheptulose 7-phosphate → D-Glycero-D-manno-heptose 7-phosphate  (cytosol)
   Genes: WP_085749444.1 or WP_085754361.1

30. D-glycero-D-manno-heptose 7-phosphate kinase
   ATP + D-Glycero-D-manno-heptose 7-phosphate → ADP + D-Glycero-D-manno-heptose 1,7-bisphosphate + H+  (cytosol)
   Genes: WP_085750158.1 or WP_085753493.1 or WP_085754224.1

31. D-glycero-D-manno-heptose 1,7-bisphosphate phosphatase
   D-Glycero-D-manno-heptose 1,7-bisphosphate + H2O → D-Glycero-D-manno-heptose 1-phosphate + Phosphate  (cytosol)

32. D-glycero-D-manno-hepose 1-phosphate adenyltransferase, EC 2.7.7.70
   ATP + D-Glycero-D-manno-heptose 1-phosphate + H+ → ADP-D-glycero-D-manno-heptose + Diphosphate  (cytosol)
   Genes: WP_085750158.1 or WP_085753493.1 or WP_085754224.1

33. ADP-D-glycero-D-manno-heptose epimerase, EC 5.1.3.20
   ADP-D-glycero-D-manno-heptose → ADP-L-glycero-D-manno-heptose  (cytosol)
   Genes: WP_085750157.1

34. UDP-glucuronate C-4'' decarboxylase, EC 1.1.1.305
   Nicotinamide adenine dinucleotide + UDP-D-glucuronate → CO2 + Nicotinamide adenine dinucleotide - reduced + UDP-4-keto-pyranose  (cytosol)

35. UDP-4''-ketopentose:UDP-4-amino-4-deoxy-L-arabinose aminotransferase, EC 2.6.1.87
   L-Glutamate + UDP-4-keto-pyranose ⇌ 2-Oxoglutarate + Uridine 5''-diphospho-{beta}-4-deoxy-4-amino-L-arabinose  (cytosol)
   Genes: WP_085750712.1 or WP_085751525.1 or WP_085752951.1

36. Transport (cytoplasm to periplasm)
   Undecaprenyl phosphate-4-amino-4-deoxy-L-arabinose [cytosol] → Undecaprenyl phosphate-4-amino-4-deoxy-L-arabinose [periplasm]

Subsystem: Lipopolysaccharide Biosynthesis / Recycling